Organism: Butyricimonas faecalis H184, genome GCF_003991565.1 (Bacteroidota); 4 of 6 orthologous groups of one pathway present.

- PpsA, Phosphoenolpyruvate synthase/pyruvate phosphate dikinase (COG0574; EC 2.7.9.1;EC 2.7.9.2): D8S85_RS03470 (WP_106624886.1, 987 aa), D8S85_RS08545 (WP_127074970.1, 910 aa)
- PckA, Phosphoenolpyruvate carboxykinase, ATP-dependent (COG1866; EC 4.1.1.49): D8S85_RS17090 (WP_106481512.1, 535 aa)
- Fbp, Fructose-1,6-bisphosphatase (COG0158; EC 3.1.3.11): D8S85_RS14460 (WP_205702809.1, 339 aa)
- SuhB, Archaeal fructose-1,6-bisphosphatase (COG0483; EC 3.1.3.11): D8S85_RS06980 (WP_106480082.1, 257 aa)
Not found in this genome: PckG (COG1274), FbpC (COG3855)

Pathway or system: Gluconeogenesis.
